Organism: Oryza sativa ssp. japonica
Source: MapMan bin assignment (PLAZA 5.0)

Component (1):
- Os05g0494900

Component (1):
- LOC4325206 (protein IWS1 homolog 1)

MapMan bin: RNA biosynthesis > RNA polymerase II-dependent transcription > transcription elongation > SPT6-IWS1 transcription elongation complex
Identifier: 15.3.5.4
Parent bin: RNA biosynthesis > RNA polymerase II-dependent transcription > transcription elongation
Child terms with annotated genes: RNA biosynthesis > RNA polymerase II-dependent transcription > transcription elongation > SPT6-IWS1 transcription elongation complex > component SPT6 (1); RNA biosynthesis > RNA polymerase II-dependent transcription > transcription elongation > SPT6-IWS1 transcription elongation complex > component IWS1 (1)
